Organism: Canis lupus familiaris

Ligands in cell-cell communication lists:
PVRIG: listed by ConnectomeDB2025; inferred from the human pair; PMID 30659054

Receptor: NECTIN2